One subsystem of Klebsiella_quasipneumoniae_IF1SW_P4 (RamanLab/Metabolic-Modelling-of-the-ISS-Microbiome), a genome-scale metabolic model of Klebsiella quasipneumoniae: 4 reactions.
The model file names no subsystems; reactions are grouped by the subsystem or pathway that their identifiers have in BiGG, VMH, KEGG or MetaCyc, so a group may be only a fragment of its pathway.

- TTP + Glucose-1-phosphate -> dTDPglucose + PPi in the cytosol. dTTP:alpha-D-glucose-1-phosphate thymidylyltransferase (EC 2.7.7.24), no gene assigned.
- dTDPglucose -> H2O + dTDP-4-oxo-6-deoxy-D-glucose in the cytosol. dTDPglucose 4,6-hydro-lyase (EC 4.2.1.46), no gene assigned.
- dTDP-4-oxo-6-deoxy-D-glucose -> dTDP-4-oxo-L-rhamnose in the cytosol. dTDP-4-dehydro-6-deoxy-D-glucose 3,5-epimerase (EC 5.1.3.13), no gene assigned.
- H+ + dTDP-4-oxo-L-rhamnose + NADPH -> NADP + dTDP-rhamnose in the cytosol. dTDP-6-deoxy-L-mannose:NADP+ 4-oxidoreductase (EC 1.1.1.133), no gene assigned.

Subsystem: Streptomycin biosynthesis